Pathway: Ubiquitin mediated proteolysis - Emydura macquarii macquarii (eastern short-necked turtle)
KEGG pathway emq04120
Organism: Emydura macquarii macquarii (eastern short-necked turtle) (Eukaryotes > Animals > Reptiles > Testudines)
Derived from the reference map by orthology, which does not show that the pathway is active here.
Only part of this genome's gene assignments is listed here.
Class: Genetic Information Processing > Folding, sorting and degradation

Protein ubiquitination plays an important role in eukaryotic cellular processes. It mainly functions as a signal for 26S proteasome dependent protein degradation. The addition of ubiquitin to proteins being degraded is performed by a reaction cascade consisting of three enzymes, named E1 (ubiquitin activating enzyme), E2 (ubiquitin conjugating enzyme), and E3 (ubiquitin ligase). Each E3 has specificity to its substrate, or proteins to be targeted by ubiquitination. Many E3s are discovered in eukaryotes and they are classified into four types: HECT type, U-box type, single RING-finger type, and multi-subunit RING-finger type. Multi-subunit RING-finger E3s are exemplified by cullin-Rbx E3s and APC/C. They consist of a RING-finger-containing subunit (RBX1 or RBX2) that functions to bind E2s, a scaffold-like cullin molecule, adaptor proteins, and a target recognizing subunit that binds substrates.

## Genes
UBE2R2 (137141766): ubiquitin-conjugating enzyme E2 R [K02207; EC 2.3.2.23]
CDC34 (137160322): ubiquitin-conjugating enzyme E2 R [K02207; EC 2.3.2.23]
UBA52 (137161479): ubiquitin-large subunit ribosomal protein L40e [K02927]
RPS27A (137164343): ubiquitin-small subunit ribosomal protein S27Ae [K02977]
SKP1 (137165232): S-phase kinase-associated protein 1 [K03094]
UBA1 (137155743): ubiquitin-activating enzyme E1 [K03178; EC 6.2.1.45]
UBA7 (137161768): ubiquitin-activating enzyme E1 [K03178; EC 6.2.1.45]
CUL1 (137154611): cullin 1 [K03347]
ANAPC1 (137143184): anaphase-promoting complex subunit 1 [K03348]
ANAPC2 (137161957): anaphase-promoting complex subunit 2 [K03349]
CDC27 (137148343): anaphase-promoting complex subunit 3 [K03350]
ANAPC5 (137147481): anaphase-promoting complex subunit 5 [K03352]
CDC16 (137163424): anaphase-promoting complex subunit 6 [K03353]
ANAPC7 (137147487): anaphase-promoting complex subunit 7 [K03354]
ANAPC10 (137155559): anaphase-promoting complex subunit 10 [K03357]
ANAPC11 (137152511): anaphase-promoting complex subunit 11 [K03358]
CDC26 (137162003): anaphase-promoting complex subunit 12 [K03359]
BTRC (137146078): F-box and WD-40 domain protein 1/11 [K03362]
FBXW11 (137165470): F-box and WD-40 domain protein 1/11 [K03362]
CDC20 (137166118): cell division cycle 20, cofactor of APC complex [K03363]
RBX1 (137160754): E3 ubiquitin-protein ligase RBX1 [K03868; EC 2.3.2.32]
CUL3 (137147148): cullin 3 [K03869]
VHL (137150430): von Hippel-Lindau disease tumor supressor [K03871]
ELOC (137156699): elongin-C [K03872]
137142443: elongin-B [K03873]
ELOB (137164780): elongin-B [K03873]
UBE2L3 (137147580): ubiquitin-conjugating enzyme E2 L3 [K04552; EC 2.3.2.23]
UBE2L6 (137154788): ubiquitin-conjugating enzyme E2 L3 [K04552; EC 2.3.2.23]
UBE2J2 (137165808): ubiquitin-conjugating enzyme E2 J2 [K04554; EC 2.3.2.23]
UBE2K (137142032): ubiquitin-conjugating enzyme (huntingtin interacting protein 2) [K04649; EC 2.3.2.23]
SOCS1 (137155202): suppressor of cytokine signaling 1 [K04694]
SOCS3 (137152528): suppressor of cytokine signaling 3 [K04696]
137155710: suppressor of cytokine signaling 3 [K04696]
PIAS1 (137158012): E3 SUMO-protein ligase PIAS1 [K04706; EC 2.3.2.-]
CBLC (137157891): E3 ubiquitin-protein ligase CBL [K04707; EC 2.3.2.27]
CBL (137164329): E3 ubiquitin-protein ligase CBL [K04707; EC 2.3.2.27]
XIAP (137153122): E3 ubiquitin-protein ligase XIAP [K04725; EC 2.3.2.27]
WWP2 (137149794): NEDD4-like E3 ubiquitin-protein ligase WWP2 [K05630; EC 2.3.2.26]
MDM2 (137163765): E3 ubiquitin-protein ligase Mdm2 [K06643; EC 2.3.2.27]
UBE2D1 (137156103): ubiquitin-conjugating enzyme E2 D [K06689; EC 2.3.2.23]
UBE2D2 (137165528): ubiquitin-conjugating enzyme E2 D [K06689; EC 2.3.2.23]
UBE2D3 (137166503): ubiquitin-conjugating enzyme E2 D [K06689; EC 2.3.2.23]
MID1 (137156292): midline 1 [K08285; EC 2.3.2.27]
UBC (137147516): ubiquitin B/C [K08770]
UBB (137164851): ubiquitin B/C [K08770]
STUB1 (137155154): STIP1 homology and U-box containing protein 1 [K09561; EC 2.3.2.27]
PML (137149660): E3 SUMO-protein ligase PML [K10054; EC 2.3.2.-]
137149673: E3 SUMO-protein ligase PML [K10054; EC 2.3.2.-]
FBXO2 (137165914): F-box protein 2 [K10099]
RCHY1 (137158947): RING finger and CHY zinc finger domain-containing protein 1 [K10144; EC 2.3.2.27]
FBXW7 (137155534): F-box and WD-40 domain protein 7 [K10260]
137164041: F-box and WD-40 domain protein 7 [K10260]
FBXW8 (137154469): F-box and WD-40 domain protein 8 [K10264]
UBE2G1 (137146550): ubiquitin-conjugating enzyme E2 G1 [K10575; EC 2.3.2.23]
UBE2H (137144599): ubiquitin-conjugating enzyme E2 H [K10576; EC 2.3.2.23]
UBE2I (137144009): ubiquitin-conjugating enzyme E2 I [K10577]
UBE2M (137143102): ubiquitin-conjugating enzyme E2 M [K10579; EC 2.3.2.34]
UBE2N (137160878): ubiquitin-conjugating enzyme E2 N [K10580; EC 2.3.2.23]
UBE2Z (137148383): ubiquitin-conjugating enzyme E2 Z [K10585; EC 2.3.2.23]
BIRC6 (137162747): baculoviral IAP repeat-containing protein 6 (apollon) [K10586; EC 2.3.2.23]
UBE3B (137147413): ubiquitin-protein ligase E3 B [K10588; EC 2.3.2.26]
UBE3C (137149241): ubiquitin-protein ligase E3 C [K10589; EC 2.3.2.26]
TRIP12 (137160071): E3 ubiquitin-protein ligase TRIP12 [K10590; EC 2.3.2.26]
UBR5 (137146173): E3 ubiquitin-protein ligase EDD1 [K10593; EC 2.3.2.26]
HERC2 (137160975): E3 ubiquitin-protein ligase HERC2 [K10595; EC 2.3.2.26]
UBE4B (137165864): ubiquitin conjugation factor E4 B [K10597; EC 2.3.2.27]
PRPF19 (137148619): pre-mRNA-processing factor 19 [K10599; EC 2.3.2.27]
SYVN1 (137150208): E3 ubiquitin-protein ligase synoviolin [K10601; EC 2.3.2.27]
AIRE (137145521): autoimmune regulator [K10603]
MGRN1 (137155125): E3 ubiquitin-protein ligase MGRN1 [K10604; EC 2.3.2.27]
FANCL (137164354): E3 ubiquitin-protein ligase FANCL [K10606; EC 2.3.2.27]
TRIM32 (137148923): tripartite motif-containing protein 32 [K10607; EC 2.3.2.27]
TRIM37 (137164816): tripartite motif-containing protein 37 [K10608; EC 2.3.2.27]
CUL4B (137153115): cullin 4 [K10609]
CUL4A (137163439): cullin 4 [K10609]
DDB1 (137148612): DNA damage-binding protein 1 [K10610]
UBA3 (137148966): NEDD8-activating enzyme E1 [K10686; EC 6.2.1.64]
ANAPC13 (137147042): anaphase-promoting complex subunit 13 [K12456]
NEDD4L (137151172): E3 ubiquitin-protein ligase NEDD4-like [K13305; EC 2.3.2.26]
137166147: baculoviral IAP repeat-containing protein 2/3 [K16060]
BIRC7 (137157013): baculoviral IAP repeat-containing protein 7/8 [K16061]
PIAS2 (137151143): E3 SUMO-protein ligase PIAS2 [K16063; EC 2.3.2.-]
PIAS3 (137167489): E3 SUMO-protein ligase PIAS3 [K16064; EC 2.3.2.-]
PIAS4 (137159676): E3 SUMO-protein ligase PIAS4 [K16065; EC 2.3.2.27]
ANAPC15 (137147184): anaphase-promoting complex subunit 15 [K25228]
ANAPC16 (137156089): anaphase-promoting complex subunit 16 [K25229]
